Coenzyme F420 biosynthesis in Halioglobus maricola

Class: Cofactor biosynthesis. Proteins placed by automatic annotation (unreviewed entries).

Member: 3-phospho-D-glycerate guanylyltransferase (EC 2.7.7.106). Genes: cofH (EY643_13155, A0A5P9NNN6)
  (2R)-3-phosphoglycerate + GTP + H(+) = 3-[(R)-glyceryl]-diphospho-5'-guanosine + diphosphate [RHEA:63440]
